Organism: Sphingobacterium haloxyli. Proteins placed by automatic annotation (unreviewed entries).

Member: 3-deoxy-8-phosphooctulonate synthase (EC 2.5.1.55). Genes: kdsA (C5745_06350, A0A2S9J5W3)
  D-arabinose 5-phosphate + phosphoenolpyruvate + H2O = 3-deoxy-alpha-D-manno-2-octulosonate-8-phosphate + phosphate [RHEA:14053]

Pathway: lipopolysaccharide biosynthesis (bacterial outer membrane biogenesis) in Sphingobacterium haloxyli.
